Organism: Triticum turgidum
Source: MapMan bin assignment (PLAZA 5.0)

Citrate synthase (2):
TRITD5Bv1G207280, TRITD5Av1G210970

Aconitase (8):
TRITD3Bv1G092250, TRITD7Bv1G054590, TRITD3Av1G089530, TRITD4Bv1G189140, TRITD6Av1G221580, TRITD6Bv1G222290, TRITD5Av1G242090, TRITD7Av1G079620

Isocitrate lyase (2):
TRITD2Bv1G091240, TRITD2Av1G086060

Malate synthase (2):
TRITD2Av1G208370, TRITD2Bv1G172360

Peroxisomal NAD-dependent malate dehydrogenase (2):
TRITD5Av1G005740, TRITD5Bv1G004630

Acetate-malate shunt (3):
TRITD4Bv1G116300, TRITD4Av1G058270, TRITD4Av1G058260

MapMan bin: Lipid metabolism > lipid degradation > fatty acid degradation > glyoxylate cycle
Identifier: 5.7.3.6
Parent bin: Lipid metabolism > lipid degradation > fatty acid degradation
Child terms with annotated genes: Lipid metabolism > lipid degradation > fatty acid degradation > glyoxylate cycle > citrate synthase (2); Lipid metabolism > lipid degradation > fatty acid degradation > glyoxylate cycle > aconitase (8); Lipid metabolism > lipid degradation > fatty acid degradation > glyoxylate cycle > isocitrate lyase (2); Lipid metabolism > lipid degradation > fatty acid degradation > glyoxylate cycle > malate synthase (2); Lipid metabolism > lipid degradation > fatty acid degradation > glyoxylate cycle > peroxisomal NAD-dependent malate dehydrogenase (2); Lipid metabolism > lipid degradation > fatty acid degradation > glyoxylate cycle > acetate-malate shunt (3)
